Transport in Empedobacter falsenii
Subsystem of 343874.12 (emmamglass/ProbioticsAndWomensHealth), a genome-scale metabolic model of Empedobacter falsenii. It holds 42 reactions.
The model file names no subsystems; reactions are grouped by the subsystem or pathway that their identifiers have in BiGG, VMH, KEGG or MetaCyc, so a group may be only a fragment of its pathway.

- Tetrathionate [extracellular] + methymenaquinol 7 [extracellular] <=> methylmenaquinone 7 [cytosol] + 2 H2S2O3 [cytosol]. Tetrathionate Reductase, no gene assigned.
- Sulfite [extracellular] + 3 methymenaquinol 7 [extracellular] <=> 3 H2O [cytosol] + H2S [cytosol] + 3 methylmenaquinone 7 [cytosol]. Sulfite Reductase (methylmenaquinone), no gene assigned.
- L-Glutamate [extracellular] + L-Proline [extracellular] <=> L-Glutamate [cytosol] + L-Proline [cytosol]. -, no gene assigned.
- Nicotinamide [extracellular] <=> Nicotinamide [cytosol]. Nicotinamide Transport, no gene assigned.
- D-Fructose [extracellular] + Phosphoenolpyruvate [cytosol] => Pyruvate [cytosol] + D-fructose-6-phosphate [cytosol]. Fructose transport via PEP:Pyr PTS (f6p generating) (periplasm), no gene assigned.
- Oxaloacetate [extracellular] + H+ [extracellular] + 2 Na+ [extracellular] <=> CO2 [cytosol] + Pyruvate [cytosol] + 2 Na+ [cytosol]. Oxaloacetate Decarboxylase (na pump), no gene assigned.
- Pyridoxol [extracellular] <=> Pyridoxol [cytosol]. Vitamin B6 Transport (Plasma Membrane), no gene assigned.
- D-mannose-6-phosphate [extracellular] + H+ [extracellular] <=> H+ [cytosol] + D-mannose-6-phosphate [cytosol]. MAN6P transport in/out via proton symport, no gene assigned.
- 2 Phosphate [extracellular] + D-mannose-6-phosphate [extracellular] <=> 2 Phosphate [cytosol] + D-mannose-6-phosphate [cytosol]. Mannose-6-phosphate transport via phosphate antiport (periplasm), no gene assigned.
- Mn2+ [extracellular] <=> Mn2+ [cytosol]. manganese transport in via permease (no H+), no gene assigned.
- Co2+ [extracellular] <=> Co2+ [cytosol]. cobalt (Co+2) transport via diffusion (extracellular to periplasm), no gene assigned.
- 2 L-Methionine [extracellular] + 2 H+ [extracellular] <=> 2 L-Methionine [cytosol] + 2 H+ [cytosol]. Cotransport of L-methionine and H+, no gene assigned.
- 2 H+ [extracellular] + 2 L-Leucine [extracellular] <=> 2 H+ [cytosol] + 2 L-Leucine [cytosol]. Cotransport of L-leucine and H+, no gene assigned.
- Deoxyadenosine [extracellular] <=> Deoxyadenosine [cytosol]. deoxyadenosine transport via diffusion (extracellular to periplasm), no gene assigned.
- Thiamin [extracellular] <=> Thiamin [cytosol]. Thiamine transport via diffusion (extracellular to periplasm), no gene assigned.
- 2 Cl- [extracellular] + H+ [extracellular] <=> H+ [cytosol] + 2 Cl- [cytosol]. Chloride/Proton Antiport, no gene assigned.
- 2 NADPH [cytosol] + O2 [cytosol] + 14 H+ [cytosol] => 2 H2O [extracellular] + 2 NADP [cytosol] + 12 H+ [extracellular]. Light_rxn_1, no gene assigned.
- L-Valine [extracellular] <=> L-Valine [cytosol]. Trans-Rxnbwi-115362.Ce.Maizeexp.Val_Val, no gene assigned.
- Oxaloacetate [extracellular] + Citrate [extracellular] + H+ [extracellular] <=> Oxaloacetate [cytosol] + H+ [cytosol] + Citrate [cytosol]. JM_Cre_733, no gene assigned.
- Sulfite [extracellular] + H+ [extracellular] <=> H+ [cytosol] + Sulfite [cytosol]. sulfate transport exchange via proton symport, no gene assigned.
- Deoxycytidine [extracellular] <=> Deoxycytidine [cytosol]. deoxycytidine transport via diffusion (extracellular to periplasm), no gene assigned.
- Folate [extracellular] <=> Folate [cytosol]. Folate Transport (Plasma Membrane), no gene assigned.
- BIOT [extracellular] + H2O [extracellular] + ATP [cytosol] => ADP [cytosol] + Phosphate [cytosol] + H+ [cytosol] + BIOT [cytosol]. Biotin ABC transporter, no gene assigned.
- 2 L-Phenylalanine [extracellular] + 2 H+ [extracellular] <=> 2 L-Phenylalanine [cytosol] + 2 H+ [cytosol]. Cotransport of L-phenylalanine and H+, no gene assigned.
- L-Valine [extracellular] + H2O [extracellular] + ATP [cytosol] => ADP [cytosol] + Phosphate [cytosol] + H+ [cytosol] + L-Valine [cytosol]. Nonpolar-Amino-Acid-Transporting Atpase (EC 3.6.3.22), no gene assigned.
- Citrulline [extracellular] <=> Citrulline [cytosol]. TRANS-RXN-227.cm, no gene assigned.
- L-Tyrosine [extracellular] <=> L-Tyrosine [cytosol]. L-tyrosine transport via diffusion (extracellular to periplasm), no gene assigned.
- L-Tryptophan [extracellular] <=> L-Tryptophan [cytosol]. tryptophan uptake, no gene assigned.
- Ca2+ [extracellular] <=> Ca2+ [cytosol]. calcium (Ca+2) transport via diffusion (extracellular to periplasm), no gene assigned.
- Mg [extracellular] <=> Mg [cytosol]. magnesium transport in/out via permease (no H+) (EC 1.A.35.-.-), no gene assigned.
- 2 H+ [extracellular] + 2 L-Histidine [extracellular] <=> 2 H+ [cytosol] + 2 L-Histidine [cytosol]. Cotransport of L-histidine and H+, no gene assigned.
- Riboflavin [extracellular] <=> Riboflavin [cytosol]. Riboflavin permease, no gene assigned.
- 2 H+ [extracellular] + 2 L-Cysteine [extracellular] <=> 2 H+ [cytosol] + 2 L-Cysteine [cytosol]. Cotransport of L-cysteine and H+, no gene assigned.
- 2 L-Alanine [extracellular] + 2 H+ [extracellular] <=> 2 L-Alanine [cytosol] + 2 H+ [cytosol]. Cotransport of L-alanine and H+, no gene assigned.
- 2 L-Serine [extracellular] + 2 H+ [extracellular] <=> 2 L-Serine [cytosol] + 2 H+ [cytosol]. Cotransport of L-serine and H+, no gene assigned.
- L-Aspartate [extracellular] + 3 H+ [extracellular] <=> L-Aspartate [cytosol] + 3 H+ [cytosol]. L-asparate transport via proton symport (3 H), no gene assigned.
- H+ [extracellular] + L-Asparagine [extracellular] <=> H+ [cytosol] + L-Asparagine [cytosol]. Trans-Rxnbwi-115637.Ce.Maizeexp.Asn_Asn, no gene assigned.
- L-Isoleucine [extracellular] + Na+ [extracellular] <=> L-Isoleucine [cytosol] + Na+ [cytosol]. L-Isoleucine Transport In Via Sodium Symport, no gene assigned.
- L-Lysine [extracellular] + H+ [extracellular] <=> L-Lysine [cytosol] + H+ [cytosol]. L-Lysine Transport Out Via Proton Antiport Reversible, no gene assigned.
- H+ [extracellular] + L-Threonine [extracellular] <=> H+ [cytosol] + L-Threonine [cytosol]. Trans-Rxnbwi-115637.Ce.Maizeexp.Thr_Thr, no gene assigned.
- 2 Glycine [extracellular] + 2 H+ [extracellular] <=> 2 Glycine [cytosol] + 2 H+ [cytosol]. Cotransport of L-glycine and H+, no gene assigned.
- L-Arginine [extracellular] + L-Glutamine [extracellular] <=> L-Arginine [cytosol] + L-Glutamine [cytosol]. sodium independent glutamine/arginine exchange, no gene assigned.